DTTP biosynthesis in Methylobacterium planeticum

Class: Pyrimidine metabolism. Proteins placed by automatic annotation (unreviewed entries).

Member: thymidylate synthase (EC 2.1.1.45). Genes: thyA (F6X51_09175, A0A6N6MTF0)
  dUMP + (6R)-5,10-methylene-5,6,7,8-tetrahydrofolate = 7,8-dihydrofolate + dTMP [RHEA:12104]
